Myo-inositol degradation into D-glucuronate in Neolamprologus brichardi

Class: Polyol metabolism. Proteins placed by automatic annotation (unreviewed entries).

Sub-pathway: D-glucuronate from myo-inositol
Step 1 of 1: inositol oxygenase (EC 1.13.99.1). Genes: ENSNBRG00000022318.1 (A0A3Q4I620)
  myo-inositol + O2 = D-glucuronate + H2O + H(+) [RHEA:23696]
